PHLPP1
Organism: Homo sapiens

Predicted complexes listed under this subunit:
- PHLPP1, USP46 [hu.MAP3]
- PHLPP1, EFNB1, PLEKHN1 [hu.MAP3]
- PHLPP1, USP46, DMWD, PHLPP2 [hu.MAP]
- PHLPP1, SGO1, WDR20, FERMT2 [hu.MAP3]
- PHLPP1, TSPAN7, DGKQ, HAVCR2 [hu.MAP3]
- PHLPP1, TSPAN7, MAP3K21, HAVCR2 [hu.MAP2]
- BUD23, PHLPP1, REM1, SNX6 [Havugimana2012]
- PHLPP1, USP12, SGO1, WDR20, FERMT2 [hu.MAP3]
- PHLPP1, USP46, DMWD, PHLPP2, RAD51AP1 [hu.MAP]
- PHLPP1, TSPAN7, DIP2A, MAP3K21, DENND6A, HAVCR2, RPS6KC1 [hu.MAP2]
- FAM171A2, PHLPP1, SDC3, EFNB2, EPHB3, EFNB1, DIP2A, PLEKHN1, DIP2B [hu.MAP3]
- FAM171A2, PHLPP1, SELE, TSPAN7, EFNB2, DIP2A, PKN3, HAVCR2, RADIL, DIP2B [hu.MAP3]
- FAM171A2, PHLPP1, SDC3, SELE, EFNB2, EPHB3, EFNB1, DIP2A, PLEKHN1, DIP2B [hu.MAP3]